Glycerol degradation via glycerol kinase pathway in Mesorhizobium helmanticense

Class: Polyol metabolism. Proteins placed by automatic annotation (unreviewed entries).

Sub-pathway: sn-glycerol 3-phosphate from glycerol
Step 1 of 1: glycerol kinase (EC 2.7.1.30). Genes: glpK (C9427_02575, A0A2T4J229)
  glycerol + ATP = sn-glycerol 3-phosphate + ADP + H(+) [RHEA:21644]
